Organism: Komagataeibacter xylinus. Proteins placed by automatic annotation (unreviewed entries).

Sub-pathway: phenylpyruvate from prephenate
Step 1 of 1: prephenate dehydratase (EC 4.2.1.51). Genes: CFR75_03655 (A0A318PPJ3)
  prephenate + H(+) = 3-phenylpyruvate + CO2 + H2O [RHEA:21648]

Pathway: L-phenylalanine biosynthesis (amino-acid biosynthesis) in Komagataeibacter xylinus.
